Organism: Candidatus Marinarcus aquaticus. Proteins placed by automatic annotation (unreviewed entries).

Member: ribonucleoside-diphosphate reductase (EC 1.17.4.1). Genes: CRV04_05965 (A0A4Q0XUE3), CRV04_05960 (A0A4V1LP26)
  a 2'-deoxyribonucleoside 5'-diphosphate + [thioredoxin]-disulfide + H2O = a ribonucleoside 5'-diphosphate + [thioredoxin]-dithiol [RHEA:23252]

Pathway: DNA replication (genetic information processing) in Candidatus Marinarcus aquaticus.
